Pyrimidine biosynthesis in Psychrobacter arcticus 273-4

Genome GCF_000012305.1 (Gammaproteobacteria); 10 of 10 orthologous groups present.

- PyrB, Asparta (COG0540; Hte carbamoyltransferase, catalytic subunit): PSYC_RS02825 (WP_011279833.1, 357 aa)
- PyrC, Dihydroorotase (COG0418; EC 3.5.2.3): PSYC_RS08465 (WP_011280896.1, 358 aa)
- AllB, Dihydroorotase (COG0044; EC 3.5.2.3): PSYC_RS02830 (WP_049750934.1, 364 aa)
- PyrD, Dihydroorotate dehydrogenase (COG0167; EC 1.3.5.2): PSYC_RS06660 (WP_011280556.1, 344 aa)
- PyrE, Orotate phosphoribosyltransferase (COG0461; EC 2.4.2.10): PSYC_RS09080 (WP_011281013.1, 234 aa)
- PyrF, Orotidine-5'-phosphate decarboxylase (COG0284; EC 4.1.1.23): PSYC_RS07730 (WP_011280756.1, 232 aa)
- Adk, Adenylate kinase (COG0563; EC 2.7.4.3): PSYC_RS08070 (WP_011280822.1, 218 aa)
- PyrH, Uridylate kinase (COG0528; EC 2.7.4.22): PSYC_RS07945 (WP_011280800.1, 241 aa)
- Ndk, Nucleoside diphosphate kinase (COG0105; EC 2.7.4.6): PSYC_RS03545 (WP_011279964.1, 143 aa)
- PyrG, CTP synthase (UTP-ammonia lyase) (COG0504; EC 6.3.4.2): PSYC_RS08515 (WP_011280905.1, 544 aa)
